A KEGG organism pathway
Organism: Streptomyces huangiella (Prokaryotes > Bacteria > Actinomycetota > Streptomyces)
Projected from a reference pathway through KEGG orthologs, so not all of it need apply to this organism.
Only part of this genome's gene assignments is listed here.

Reactions
  Sulfate => Adenylyl sulfate. ATP + Sulfate <=> Diphosphate + Adenylyl sulfate (R00529, EC 2.7.7.4). Catalysed by sulfate adenylyltransferase subunit 1: ABVG11_09570; sulfate adenylyltransferase subunit 2: cysD (ABVG11_09565).
  (2S,4S)-4-Hydroxy-2,3,4,5-tetrahydrodipicolinate => 2,3,4,5-Tetrahydrodipicolinate. 2,3,4,5-Tetrahydrodipicolinate + NAD+ + H2O <=> (2S,4S)-4-Hydroxy-2,3,4,5-tetrahydrodipicolinate + NADH + H+ (R04198, EC 1.17.1.8). Catalysed by 4-hydroxy-tetrahydrodipicolinate reductase: dapB (ABVG11_10890).
  (2S,4S)-4-Hydroxy-2,3,4,5-tetrahydrodipicolinate => 2,3,4,5-Tetrahydrodipicolinate. 2,3,4,5-Tetrahydrodipicolinate + NADP+ + H2O <=> (2S,4S)-4-Hydroxy-2,3,4,5-tetrahydrodipicolinate + NADPH + H+ (R04199, EC 1.17.1.8). Catalysed by 4-hydroxy-tetrahydrodipicolinate reductase: dapB.

The pathway described above: Monobactam biosynthesis - Streptomyces huangiella
KEGG pathway shug00261
Class: Metabolism > Biosynthesis of other secondary metabolites
